chorismate biosynthesis I

Organism: Kalanchoe laxiflora
Source: KlaxifloraCyc enzyme list, placed on PMN pathways by enzyme name (computationally predicted pathway/genome database)

Identifier: ARO-PWY
Synonyms: aromatic amino acid biosynthesis; shikimate pathway
Pathway class: Chorismate Biosynthesis
Sub-pathways: chorismate biosynthesis from 3-dehydroquinate; 3-dehydroquinate biosynthesis I
Linked pathways: D-erythrose 4-phosphate -> pentose phosphate pathway (non-oxidative branch)
Evidence in the reference record: computational

Summary (from the reference record of this pathway):
Chorismate is an important intermediate that leads to the biosyntrhesis of several essential metabolites, including the aromatic amino acids L-phenylalanine, L-tyrosine and L-tryptophan, vitamins E and K, ubiquinone and certain siderophores [PMID 4200844, 2279393]. In this pathway, which is often referred to as the shikimate pathway, chorismate is synthesized from the central metabolite D-erythrose 4-phosphate. The pathway is found in prokaryotes (mostly bacteria) and several eukaryotes, including ascomycete fungi, apicomplexans, plants and algae [PMID 16963634]. The presence of the pathway in many parasites and pathogens, but not in metazoa, makes it a prime drug target [PMID 17348836]. The broad-spectrum systemic herbicide glyphosate, which is used to kill weeds (known best under the tradename Roundup) is an inhibitor of the enzyme 5-enolpyruvylshikimate-3-phosphate synthase (EC 2.5.1.19), which catalyzes a reaction in the pathway (the condensation of shikimate 3-phosphate and phosphoenolpyruvate to form 5-enolpyruvoyl-shikimate 3-phosphate). The organization and structure of the shikimate pathway enzymes varies between taxonomic groups [PMID 2824247], with a differential distribution of fused genes. In most prokaryotes the seven shikimate pathway enzymes are encoded as separate polypeptides. The plant enzymes (which are nucleus encoded, but assumed to function within the plastid) are also encoded as separate polypeptides, with the exception of AroD and AroE that have fused to a single bifunctional polypeptide. In contrast, all fungi, as well as the apicomplexan Toxoplasma gondii, possess a pentafunctional supergene which includes conserved domains homologous to the genes (in fusion order) AroB, AroA, AroL/K, AroD, and AroE [PMID 2825635, 14711585]. In Escherichia coli, the first reaction in the pathway is catalyzed by three separate enzymes, each of which is subject to feedback inhibition by one of the three amino acids that are synthesized from chorismate - L-phenylalanine, L-tyrosine and L-tryptophan. The enzyme subject to regulation by tryptophan (encoded by aroH) cannot be inhibited more than 60 percent, ensuring that sufficient enzymatic activity is present to permit synthesis of the other four metabolites synthesized from chorismate even in the presence of all three amino acids.

Reactions in order:
[3-dehydroquinate biosynthesis I]
1. phosphoenolpyruvate + D-erythrose 4-phosphate + H2O => 3-deoxy-D-arabino-heptulosonate 7-phosphate + phosphate (EC 2.5.1.54; DAHPSYN-RXN)
   enzyme: 3-deoxy-7-phosphoheptulonate synthase, encoded by Kalax.0429s0003, Kalax.0516s0024, Kalax.0064s0085, Kalax.0016s0149, Kalax.0428s0004, Kalax.0641s0005, Kalax.1528s0004, Kalax.0011s0042
2. 3-deoxy-D-arabino-heptulosonate 7-phosphate => 3-dehydroquinate + phosphate (EC 4.2.3.4; 3-DEHYDROQUINATE-SYNTHASE-RXN)
   enzyme: 3-dehydroquinate synthase, encoded by Kalax.0053s0025, Kalax.0237s0016, Kalax.0379s0002, Kalax.0008s0097
[chorismate biosynthesis from 3-dehydroquinate]
3. 3-dehydroquinate => H2O + 3-dehydroshikimate (EC 4.2.1.10; 3-DEHYDROQUINATE-DEHYDRATASE-RXN)
   enzyme: 3-dehydroquinate dehydratase, encoded by Kalax.0169s0028, Kalax.0041s0090, Kalax.0030s0009, Kalax.0953s0003
4. H+ + 3-dehydroshikimate + NADPH => shikimate + NADP+ (EC 1.1.1.25; SHIKIMATE-5-DEHYDROGENASE-RXN)
   enzyme: shikimate dehydrogenase, encoded by Kalax.0334s0046, Kalax.0169s0028, Kalax.0041s0091, Kalax.0041s0090, Kalax.0030s0009, Kalax.0953s0003, Kalax.0953s0004
5. shikimate + ATP => H+ + shikimate 3-phosphate + ADP (EC 2.7.1.71; SHIKIMATE-KINASE-RXN)
   enzyme: shikimate kinase, encoded by Kalax.0248s0073, Kalax.0017s0100, Kalax.0032s0127, Kalax.1255s0012, Kalax.0210s0017, Kalax.1604s0002, Kalax.0210s0022
6. shikimate 3-phosphate + phosphoenolpyruvate => 5-enolpyruvoyl-shikimate 3-phosphate + phosphate (EC 2.5.1.19; 2.5.1.19-RXN)
   enzyme: 3-phosphoshikimate 1-carboxyvinyltransferase, encoded by Kalax.0198s0003
7. 5-enolpyruvoyl-shikimate 3-phosphate => phosphate + chorismate (EC 4.2.3.5; CHORISMATE-SYNTHASE-RXN)
   enzyme: chorismate synthase, encoded by Kalax.1131s0008, Kalax.0022s0055, Kalax.0009s0241, Kalax.0919s0002

Genes (31): Kalax.0429s0003, Kalax.0516s0024, Kalax.0064s0085, Kalax.0016s0149, Kalax.0428s0004, Kalax.0641s0005, Kalax.1528s0004, Kalax.0011s0042, Kalax.0053s0025, Kalax.0237s0016, Kalax.0379s0002, Kalax.0008s0097, Kalax.0169s0028, Kalax.0041s0090, Kalax.0030s0009, Kalax.0953s0003, Kalax.0334s0046, Kalax.0041s0091, Kalax.0953s0004, Kalax.0248s0073, Kalax.0017s0100, Kalax.0032s0127, Kalax.1255s0012, Kalax.0210s0017, Kalax.1604s0002, Kalax.0210s0022, Kalax.0198s0003, Kalax.1131s0008, Kalax.0022s0055, Kalax.0009s0241, Kalax.0919s0002
